MapMan bin: Lipid metabolism > fatty acid biosynthesis > acetyl-CoA carboxylation > polymeric acetyl-CoA carboxylase complex
Species: Solanum tuberosum
Database: MapMan bin assignment (PLAZA 5.0)
Identifier: 5.1.3.2
Parent bin: Lipid metabolism > fatty acid biosynthesis > acetyl-CoA carboxylation
Child terms with annotated genes: Lipid metabolism > fatty acid biosynthesis > acetyl-CoA carboxylation > polymeric acetyl-CoA carboxylase complex > carboxyltransferase subunit alpha (2); Lipid metabolism > fatty acid biosynthesis > acetyl-CoA carboxylation > polymeric acetyl-CoA carboxylase complex > BC-BCCP-BADC subcomplex (5)

Lipid metabolism > fatty acid biosynthesis > acetyl-CoA carboxylation > polymeric acetyl-CoA carboxylase complex > carboxyltransferase subunit alpha (2):
- LOC102583167 (acetyl-coenzyme A carboxylase carboxyl transferase subunit alpha, chloroplastic)
- LOC102584328 (acetyl-coenzyme A carboxylase carboxyl transferase subunit alpha, chloroplastic-like)

Lipid metabolism > fatty acid biosynthesis > acetyl-CoA carboxylation > polymeric acetyl-CoA carboxylase complex > BC-BCCP-BADC subcomplex (5):
LOC102606445, LOC102580744, LOC102579411, LOC102579008, LOC102593052
